A KEGG organism pathway
Organism: Cercocebus atys (sooty mangabey) (Eukaryotes > Animals > Mammals > Primates)
Derived from the reference map by orthology, which does not show that the pathway is active here.

Reactions:
  2-trans,6-trans-Farnesal => Farnesoic acid. 2-trans,6-trans-Farnesal + NAD+ + H2O <=> Farnesoic acid + NADH + H+ (R08146, EC 1.2.1.3). Catalysed by aldehyde dehydrogenase (NAD+): ALDH2 (105573170), ALDH1B1 (105593068), ALDH3A2 (105593727), ALDH16A1 (105595288).

Name of this pathway: Insect hormone biosynthesis - Cercocebus atys (sooty mangabey)
KEGG pathway caty00981
Class: Metabolism > Metabolism of terpenoids and polyketides
